Notch signaling
Organism: Danio rerio. WikiPathways WP61.
This pathway was inferred from Homo sapiens pathway WP61.gpml (WP61_r137144) with a 82.0% conversion rate.
Classified as: Notch signaling pathway

The Notch pathway is an evolutionally conserved signaling pathway which plays an important role in diverse developmental and physiological processes. These include cell-fate determination, tissue patterning and morphogenesis, cell differentiation, proliferation and cell death. The Notch pathway is named after the Drosophila mutants that showed irregular notches of missing tissue at the insect wing blade tips. The Notch gene was cloned in 1985. Proteins of the Notch families are single-pass transmembrane proteins that function both as cell surface receptors and nuclear transcriptional regulators. Four Notch receptors (Notch 1-4) have been identified in mammals. Mature Notch receptors are non-covalent heterodimers consisting of an extracellular subunit (NEC) and a transmembrane subunit (NTM). NEC possess multiple EGF-like repeats and three specialized Lin-Notch repeats (LNR) that forms a tight hydrophobic interaction with extracellular stump of NTM. This region masks an A disintegrin and metalloprotease (ADAM) cleavage site. The region where these two subunits interact is called the heterodimerization domain (HD). Notch ligands are also transmembrane proteins with multiple EGF-like repeats, a short cytoplasmic tail and a specialized delta-serrate-lag2 (DSL) domain at the N-terminus. There are five canonical Notch ligands i.e. Jagged (JAG1 and JAG2), Delta-like (DLL1, DLL3, DLL4) in mammals. Notch signaling activation occurs upon ligand-receptor binding, which are expressed on two adjacent cells. Ligand binding causes dissociation of NEC from NTM, unmasking the ADAM cleavage site. The NEC fragment is trans- endocytosed into the ligand expressing cells. The full-length receptor minus the NEC fragment is cleaved at the membrane by ADAM17 generating an intermediate, Notch extracellular truncation (NEXT). This is further cleaved by γ-secretase that generates an active Notch intracellular fragment (NIC) or Notch intracellular domain (NICD). The γ-secretase complex is composed of PSEN1, PSEN2, PSENEN, NCSTN and APH1 (A or B). Following these two cleavage steps, the NICD is released into the cytoplasm and translocates into the nucleus to regulate transcription of Notch target genes. Upon translocation into the nucleus, NICD binds to RBPJ which is a constitutive repressor of Notch signaling. RBPJ represses Notch target gene expression by recruiting a co-repressor complex, which includes NCOR1, NCOR2, SNW1, CIR, HDAC1, HDAC2, SPEN and FHL1 and SAP30. NICD binding to RBPJ replaces the co-repressor complex with a co-activator complex which includes MAML1-3, EP300 and SNW1. Primary Notch target genes include two families of transcriptional factors Hes, including HES1 and HES5 as well as Hey including HEY1 and HEY2. Other Notch target genes include CCND1, CDKN1A, GATA3 and PTCRA. CNTN1 acts as a functional ligand of Notch. This trans-extracellular interaction causes γ-secretase-dependent nuclear translocation of the NICD. This signaling is involved in oligodendrocyte precursor cell differentiation and upregulation of myelin-related protein MAG. In addition to the canonical Notch pathway, there is increasing evidence showing RBPJ independent non-canonical pathways. been fully characterized. Physical interaction of NOTCH-1IC with LCK- PI3K may mediate non-nuclear cross-talk with AKT, leading to survival signaling. Notch stimulation through AKT pathway leads to down regulation of MYC expression. Activation of SRC/STAT3 pathway by Notch signaling is dependent on the expression of Notch effector HES1 transcription factor. The induction of HES1 enhanced SRC phosphorylation. This activated SRC kinase was found to be responsible for the enhanced phosphorylation of STAT3. The HES1 and HES5 proteins associate with and facilitate the complex formation between JAK2 and STAT3, thus promoting STAT3 phosphorylation and activation. The activated STAT3 translocates from the cytoplasm to the nucleus and induces transcriptional activation of target gene expression (including HIF1A).

Please access this pathway at NetSlim database.

If you use this pathway, please cite following paper:
Kandasamy, K., Mohan, S. S., Raju, R., Keerthikumar, S., Kumar, G. S. S., Venugopal, A. K., Telikicherla, D., Navarro, J. D., Mathivanan, S., Pecquet, C., Gollapudi, S. K., Tattikota, S. G., Mohan, S., Padhukasahasram, H., Subbannayya, Y., Goel, R., Jacob, H. K. C., Zhong, J., Sekhar, R., Nanjappa, V., Balakrishnan, L., Subbaiah, R., Ramachandra, Y. L., Rahiman, B. A., Prasad, T. S. K., Lin, J., Houtman, J. C. D., Desiderio, S., Renauld, J., Constantinescu, S. N., Ohara, O., Hirano, T., Kubo, M., Singh, S., Khatri, P., Draghici, S., Bader, G. D., Sander, C., Leonard, W. J. and Pandey, A. (2010). NetPath: A public resource of curated signal transduction pathways.  Genome Biology . 11:R3.

How the pathway is wired (the order is not curated; it follows the arrows of the diagram):
1. (itchb, numb) -> (notch1b, notch2, jag1a, notch3) (NUMB interacts with ITCH and cooperatively induce and enhance the ubiquitination of Notch 1 in HEK 293T cells and jurkat cells.)
2. (notch1b, notch2, jag1a, notch3) -> LCK
3. (notch1b, notch2, jag1a, notch3) -> (notch1b, notch2, jag1a, notch3) (dashed line; Translocation of NOTCH1 from Plasma membrane to Nucleus.The intracellular domain of NOTCH1 (NICD) translocates to nucleus.; Translocation of NOTCH2 from Plasma membrane to Nucleus.The intracellular domain of NOTCH2 (NICD) translocates to nucleus.; Translocation of NOTCH3 from Plasma membrane to Nucleus.The intracellular domain of NOTCH2 (NICD) translocates to nucleus.; Translocation of NOTCH4 from Plasma membrane to Nucleus.The intracellular domain of NOTCH2 (NICD) translocates to nucleus.)
4. LCK -> pik3r1 (dashed line)
5. (notch1b, notch2, jag1a, notch3) -> rbpjb (NOTCH1 intracellular domain interacts with RBPJ.; NOTCH2 intracellular domain interacts with RBPJ in HEK-293 cells, NIH 3T3 cells and CHO cells.; NOTCH3 intracellular domain interacts with RBPJ in HEK-293 cells, NIH 3T3 cells and CHO cells.; NOTCH4 intracellular domain interacts with RBPJ in HEK-293 cells, NIH 3T3 cells and CHO cells.)
6. (notch1b, notch2, jag1a, notch3) -> numbl (NUMBL interacts with NOTCH1.)
7. adam17a -> (notch1b, notch2, jag1a, notch3) (Stimulation of Notch1 receptor with ligand JAG1 induces proteolytic cleavage at the A1710, V17111 site at the extracellular domain in bone marrow derived monocytic precursor cells.)
8. (fbxw7, cul1b, skp1) -> (notch1b, notch2, jag1a, notch3) (Ubiquitination of NOTCH1 by SKP1A_CUL1_FBXW7.; Intracellular domain of NOTCH1 interacts with FBXW7; Ubiquitination of NOTCH4 by SKP1A_CUL1_FBXW7.; FBXW7 interacts with NOTCH4 through the WD40 repeats in Bosc23 cells.)
9. (aph1b, APH1A, CABZ01110881.1 (ncstn), psenen, psen1, PSEN1) -> (notch1b, notch2, jag1a, notch3)
10. src {P} -> stat3 (dashed line; NOTCH stimulation leads to SRC mediated phosphorylation of STAT3 on Tyr 705 and its subsequent translocation in HeLa cells.)
11. stat3 -> stat3 (dashed line)
12. stat3 drives transcription or translation of hif1ab RNA (Notch Signaling Stimulates HIF1-α Gene Expression in HeLa cells.)
13. (TLE1, her13, her6 (hes1)) -> jak2b
14. (TLE1, her13, her6 (hes1)) -> her6 (hes1) (On stimulation with notch ligands, HEY2 interacts with HES1 in 293T cells.)
15. pik3r2 -> LO018430.2 (dashed line)
16. LO018430.2 -> mtor (dashed line)
17. mtor -> AKT dependent (dashed line)
18. vesicle is linked to Ligand
19. gsk3ba -> (notch1b, notch2, jag1a, notch3)
20. hey2 -> (fhl1a, HDAC2, hdac1, ncor2, ncor1, spen, SAP30, CIR1 (cirsr)) (On stimulation with notch ligands, HEY2 interacts with NCOR1 in 293T cells.)
21. (fhl1a, HDAC2, hdac1, ncor2, ncor1, spen, SAP30, CIR1 (cirsr)) -> rbpjb (RBPJ interacts with FHL1 in 293T cells.; RBPJ interacts with CIR in the Vero cells.; RBPJ interacts with SPEN in the NIH3T3 and HEK-293 cells.; RBPJ interacts with NCOR1 in the NIH3T3 cells.; RBPJ interacts with NCOR2 in the NIH3T3 cells.; RBPJ interacts with HDAC1 in the NIH3T3 cells.)
22. ndnl2 -> snw1 (MAGEA1 interacts with SNW1 in COS-7 cells.)
23. snw1 -> (notch1b, notch2, jag1a, notch3, rbpjb)
24. (notch1b, notch2, jag1a, notch3, rbpjb) -> (maml1, CABZ01061591.1 (maml2), MAML3, ep300b) (NOTCH1 intracellular domain-RBPJ interacts with MAML1 in a ternary complex in vitro.; Stimulation with Delta1 and Jagged2 on binding with NOTCH1 leads to NOTCH1 intracellular domain-RBPJ interaction with MAML2 to form a ternary complex in COS-7 cells, U20S cells.; Stimulation with Delta1 and Jagged2 on binding with NOTCH1 leads to NOTCH1 intracellular domain-RBPJ interaction with MAML3 to form a ternary complex in COS-7 cells, U20S cells.; Stimulation with Delta1 and Jagged2 on binding with NOTCH2 leads to NOTCH2 intracellular domain-RBPJ interacts with MAML2 to form a ternary complex in COS-7 cells, U20S cells.; Stimulation with Delta1 and Jagged2 on binding with NOTCH2 leads to NOTCH2 intracellular domain-RBPJ interaction with MAML3 to form a ternary complex in COS-7 cells, U20S cells.; Stimulation with Delta1 and Jagged2 on binding with NOTCH3 leads to NOTCH3 intracellular domain-RBPJ interaction with MAML2 to form a ternary complex in COS-7 cells, U20S cells.; Stimulation with Delta1 and Jagged2 on binding with NOTCH3 leads to NOTCH3 intracellular domain-RBPJ interaction with MAML3 to form a ternary complex in COS-7 cells, U20S cells.; Stimulation with Delta1 and Jagged2 on binding with NOTCH4 leads to NOTCH4 intracellular domain-RBPJ interaction with MAML2 to form a ternary complex in COS-7 cells, U20S cells.; Stimulation with Delta1 and Jagged2 on binding with NOTCH4 leads to NOTCH4 intracellular domain-RBPJ interaction with MAML3 to form a ternary complex in COS-7 cells, U20S cells.; EP300 interacts with NOTCH1 in HEK-293 cells.)
25. (notch1b, notch2, jag1a, notch3, rbpjb) -> DTX1 + nfkb1
26. hdac1 -> ncor2 (HDAC1 interacts with NCOR2 in NIH–3T3 and 293T cells.)
27. HDAC2 -> CIR1 (cirsr) (CIR interacts with HDAC2 in the Vero cells.)
28. RING1 -> fhl1a (RING1 interacts with FHL1 in 293T cells.)
29. (maml1, CABZ01061591.1 (maml2), MAML3, ep300b) drives transcription or translation of hey2 RNA (this step -> PTCRA RNA (transcription/translation); this step -> gata3 RNA (transcription/translation); this step -> hey1 RNA (transcription/translation); this step -> her6 (hes1) RNA (transcription/translation))
30. ep300b -> maml1

Members (51): cdkn1a, maml1, gata3, notch1b, notch2, jag1a, notch3, maml2, ccnd1, aph1b, ncstn, psenen, psen1, maml3, gsk3ba, fhl1a, hdac1, hey1, her4.4, ep300b, ncor2, ncor1, spen, snw1, dll4, dla, adam17a, rbpjb, cirsr, fbxw7, cul1b, skp1, itchb, numb, nfkb1, pik3r2, pik3r1, lck, ndnl2, LO018430.2, mycb, mtor, jak2b, stat3, her13, hes1, numbl, DTX1, hif1ab, src, hey2

Diagram labels: Notch signaling pathway; Legend; mRNA; Protein; Enzyme complex; Protein-protein interaction; Protein-protein dissociation; Leads to through unknown mechanism; Positive regulation of gene expression; Negative regulation of gene expression; Auto catalysis; Acetylation; Deacetylation; Phosphorylation; Dephosphorylation; Sumoylation; Desumoylation; Ubiquitination; Deubiquitination; Methylation; Demethylation; Palmitoylation; Proteolytic cleavage; Inhibition; Transport; Induced catalysis; Translocation; Plasma membrane; Cytoplasm; Extracellular; Endosome; Endoplasmic reticulum; Golgi apparatus; Mitochondrion; Nucleus
References:
- Kandasamy K et al. (2010) NetPath: a public resource of curated signal transduction pathways. Genome Biol. PMID 20067622